One subsystem of AGORA2 Anaerotignum propionicum DSM 1682, a genome-scale metabolic model of Anaerotignum propionicum DSM 1682, version 2.01: 11 reactions and 7 genes.

- Citrate <=> cis-Aconitate + H2O in the cytosol. aconitase (half-reaction A, Citrate hydro-lyase) (EC 4.2.1.3), encoded by CPRO_RS04335 and unknown gene. MetaNetX MNXR443.
- cis-Aconitate + H2O <=> Isocitrate in the cytosol. aconitase (half-reaction B, Isocitrate hydro-lyase) (EC 4.2.1.3), encoded by CPRO_RS04335 and unknown gene. MetaNetX MNXR30609.
- Isocitrate + NAD+ <=> 2-Oxoglutarate + CO2 + NADH in the cytosol. isocitrate dehydrogenase NAD (EC 1.1.1.41), encoded by CPRO_RS04330. MetaNetX MNXR31728.
- Isocitrate + NADP+ <=> 2-Oxoglutarate + CO2 + NADPH in the cytosol. isocitrate dehydrogenase (NADP) (EC 1.1.1.42), no gene assigned.
- CO2 + Reduced ferredoxin + Succinyl-CoA => 2-Oxoglutarate + CoA + Oxidized ferredoxin + H+ in the cytosol. 2-oxoglutarate synthase (irreversible), encoded by CPRO_RS04060 or CPRO_RS04070 or CPRO_RS04065 or CPRO_RS04055.
- FADH2 + Ubiquinone-8 <=> FAD + Ubiquinol-8 in the cytosol. succinate dehyrdogenase (EC 1.3.99.1), no gene assigned. MetaNetX MNXR84240.
- Fumarate + Menaquinol 8 => Menaquinone 8 + Succinate in the cytosol. fumarate reductase (EC 1.3.99.1), no gene assigned. MetaNetX MNXR26704.
- FAD + Succinate <=> FADH2 + Fumarate in the cytosol. succinate dehydrogenase (EC 1.3.5.2), no gene assigned. MetaNetX MNXR82874.
- 2-Demethylmenaquinol 8 + Fumarate => 2-Demethylmenaquinone 8 + Succinate in the cytosol. fumarate reductase (EC 1.3.99.1), no gene assigned. MetaNetX MNXR69006.
- Fumarate + Ubiquinol-8 => Ubiquinone-8 + Succinate in the cytosol. fumarate reductase (EC 1.3.99.1), no gene assigned.
- Fumarate + H2O <=> L-malate in the cytosol. Fumarase (EC 4.2.1.2), encoded by CPRO_RS05705. Rhea 12463; KEGG R01082; MetaNetX MNXR99705.

Genes: CPRO_RS04335, CPRO_RS05705, CPRO_RS04330, CPRO_RS04060, CPRO_RS04070, CPRO_RS04065, CPRO_RS04055

Subsystem: Citric acid cycle